Organism: Pseudomonas mangiferae. Proteins placed by automatic annotation (unreviewed entries).

Member: acyl phosphate:glycerol-3-phosphate acyltransferase (EC 2.3.1.275). Genes: plsY (FM069_08260, A0A553H015)
  an acyl phosphate + sn-glycerol 3-phosphate = a 1-acyl-sn-glycero-3-phosphate + phosphate [RHEA:34075]
Member: phosphate acyltransferase (EC 2.3.1.274). Genes: plsX (FM069_10230, A0A553GZF3)
  a fatty acyl-[ACP] + phosphate = an acyl phosphate + holo-[ACP] [RHEA:42292]

Pathway: phospholipid metabolism (lipid metabolism) in Pseudomonas mangiferae.
